# Multi-process regulation > ROP-GTPase regulatory system > RopGAP GTPase-activating activities > ROP-activating protein (RenGAP)

Organism: Solanum lycopersicum
Source: MapMan bin assignment (MapMan store resource 539)

Genes assigned to this bin (3):
- LOC101245542 (rho GTPase-activating protein REN1)
- LOC101260369 (rho GTPase-activating protein 7-like)
- LOC101260991 (rho GTPase-activating protein 7)

Identifier: 27.5.2.2
Parent bin: Multi-process regulation > ROP-GTPase regulatory system > RopGAP GTPase-activating activities
